Pathway: Pentose and glucuronate interconversions - Chamaea fasciata (wrentit)
KEGG pathway cfai00040
Organism: Chamaea fasciata (wrentit) (Eukaryotes > Animals > Birds > Passeriformes)
Projected from a reference pathway through KEGG orthologs, so not all of it need apply to this organism.
Only part of this genome's gene assignments is listed here.
Class: Metabolism > Carbohydrate metabolism

Glucuronate pathway (uronate pathway) (module M00014, partly present):
1. UDP-glucose <=> UDP-glucuronate. UDP-glucose + H2O + 2 NAD+ <=> UDP-glucuronate + 2 NADH + 2 H+ (R00286, EC 1.1.1.22). Catalysed by UDPglucose 6-dehydrogenase: UGDH (136291043).
2. UDP-glucuronate <=> beta-D-Glucuronoside. UDP-glucuronate + ROH <=> UDP + beta-D-Glucuronoside (R01383, EC 2.4.1.17). Catalysed by glucuronosyltransferase: 136291277.
3. beta-D-Glucuronoside => D-Glucuronate. H2O + beta-D-Glucuronoside <=> D-Glucuronate + Alcohol (R01478, EC 3.2.1.31). Catalysed by beta-glucuronidase: GUSB (136299977); klotho: KL (136285170).
4. D-Glucuronate <=> L-Gulonate. L-Gulonate + NADP+ <=> D-Glucuronate + NADPH + H+ (R01481, EC 1.1.1.2). Catalysed by alcohol dehydrogenase (NADP+): AKR1A1 (136294709).
5. L-Gulonate <=> 3-Dehydro-L-gulonate. L-Gulonate + NAD+ <=> 3-Dehydro-L-gulonate + NADH + H+ (R02640, EC 1.1.1.45). Catalysed by L-gulonate 3-dehydrogenase: CRYL1 (136285110).
6. 3-Dehydro-L-gulonate <=> L-Xylulose. Reaction R01905.
7. L-Xylulose <=> Xylitol. Reaction R01904.
8. Xylitol <=> D-Xylulose. Reaction R01896.
9. D-Xylulose <=> D-Xylulose 5-phosphate. ATP + D-Xylulose <=> ADP + D-Xylulose 5-phosphate (R01639, EC 2.7.1.17). Catalysed by xylulokinase: XYLB (136296597).

Further reactions:
  D-Glucose 1-phosphate => UDP-glucose. UTP + D-Glucose 1-phosphate <=> Diphosphate + UDP-glucose (R00289, EC 2.7.7.9). Catalysed by UTP--glucose-1-phosphate uridylyltransferase: UGP2 (136286298).
  Xylitol <=> D-Xylose. Xylitol + NADP+ <=> D-Xylose + NADPH + H+ (R01431, EC 1.1.1.21). Catalysed by aldehyde reductase: 136290036.
  D-Ribulose <=> D-Ribulose 5-phosphate. ATP + D-Ribulose <=> ADP + D-Ribulose 5-phosphate (R01526, EC 2.7.1.47). Catalysed by D-ribulokinase: FGGY (136294803).
  L-Arabitol <=> L-Arabinose. L-Arabitol + NAD+ <=> L-Arabinose + NADH + H+ (R01758, EC 1.1.1.21). Catalysed by aldehyde reductase: 136290036.
  L-Arabitol <=> L-Arabinose. L-Arabitol + NADP+ <=> L-Arabinose + NADPH + H+ (R01759, EC 1.1.1.21). Catalysed by aldehyde reductase: 136290036.
